Subunit: NCOA2
Organism: Homo sapiens

Predicted complexes listed under this subunit:
1. MAGEA10, NCOA2, FAM216A, FOXJ2 [hu.MAP]
2. MAGEA10, NCOA2, FOXJ2 [hu.MAP2, hu.MAP3]
3. MAGEA10, NCOA2, QSER1, FAM216A, FOXJ2 [hu.MAP3]
4. MAGEA4, MAGEA9, MAGEA10, NCOA2, FAM216A, FOXJ2 [hu.MAP2]
5. MAGEA10, NCOA2, QSER1, FAM216A, FOXJ2, SH3GLB1 [hu.MAP3]
6. POU2F1, MAGEA4, MAGEA9, MAGEA10, NRIP1, NCOA2, CRTC3, ERI1, FAM216A, FOXJ2, PHF8 [hu.MAP]